One subsystem of EMBL GEMs Tamlana agarivorans JW 26, a genome-scale metabolic model of Tamlana agarivorans JW 26: 113 reactions and 39 genes.
The model file names no subsystems; reactions are grouped by the subsystem or pathway that their identifiers have in BiGG, VMH, KEGG or MetaCyc, so a group may be only a fragment of its pathway.

- Acetoacetyl-ACP + H+ + Nicotinamide adenine dinucleotide phosphate - reduced <-> (3R)-3-Hydroxyacyl-[acyl-carrier protein] + Nicotinamide adenine dinucleotide phosphate in the cytosol. 3-oxoacyl-[acyl-carrier-protein] reductase (n-C4:0) (EC 1.1.1.100), encoded by WP_067147496.1 or WP_067149250.1 or WP_067149343.1.
- (3R)-3-Hydroxyacyl-[acyl-carrier protein] -> But-2-enoyl-[acyl-carrier protein] + H2O in the cytosol. 3-hydroxyacyl-[acyl-carrier-protein] dehydratase (n-C4:0) (EC 4.2.1.58), no gene assigned.
- But-2-enoyl-[acyl-carrier protein] + H+ + Nicotinamide adenine dinucleotide - reduced -> Butyryl-ACP (n-C4:0ACP) + Nicotinamide adenine dinucleotide in the cytosol. Enoyl-[acyl-carrier-protein] reductase (NADH) (n-C4:0) (EC 2.3.1.-), encoded by WP_067146114.1 or WP_067146526.1.
- Butyryl-ACP (n-C4:0ACP) + H+ + Malonyl-[acyl-carrier protein] -> 3-Oxohexanoyl-[acyl-carrier protein] + Acyl carrier protein + CO2 in the cytosol. 3-oxoacyl-[acyl-carrier-protein] synthase (n-C6:0) (EC 2.3.1.86), encoded by WP_067145202.1 or WP_067145237.1 or WP_067145296.1 or WP_067145425.1 or WP_067149989.1 or WP_067150002.1.
- 3-Oxohexanoyl-[acyl-carrier protein] + H+ + Nicotinamide adenine dinucleotide phosphate - reduced <-> (R)-3-Hydroxyhexanoyl-[acyl-carrier protein] + Nicotinamide adenine dinucleotide phosphate in the cytosol. 3-oxoacyl-[acyl-carrier-protein] reductase (n-C6:0) (EC 2.3.1.86), encoded by WP_067147496.1 or WP_067149250.1 or WP_067149343.1.
- (R)-3-Hydroxyhexanoyl-[acyl-carrier protein] -> H2O + Trans-Hex-2-enoyl-[acyl-carrier protein] in the cytosol. 3-hydroxyacyl-[acyl-carrier-protein] dehydratase (n-C6:0) (EC 4.2.1.59), no gene assigned.
- H+ + Nicotinamide adenine dinucleotide - reduced + Trans-Hex-2-enoyl-[acyl-carrier protein] -> Hexanoyl-ACP (n-C6:0ACP) + Nicotinamide adenine dinucleotide in the cytosol. Enoyl-[acyl-carrier-protein] reductase (NADH) (n-C6:0) (EC 2.3.1.-), encoded by WP_067146114.1 or WP_067146526.1.
- H+ + Hexanoyl-ACP (n-C6:0ACP) + Malonyl-[acyl-carrier protein] -> 3-Oxooctanoyl-[acyl-carrier protein] + Acyl carrier protein + CO2 in the cytosol. 3-oxoacyl-[acyl-carrier-protein] synthase (n-C8:0) (EC 2.3.1.86), encoded by WP_067145202.1 or WP_067145237.1 or WP_067145296.1 or WP_067145425.1 or WP_067149989.1 or WP_067150002.1.
- 3-Oxooctanoyl-[acyl-carrier protein] + H+ + Nicotinamide adenine dinucleotide phosphate - reduced <-> (R)-3-Hydroxyoctanoyl-[acyl-carrier protein] + Nicotinamide adenine dinucleotide phosphate in the cytosol. 3-oxoacyl-[acyl-carrier-protein] reductase (n-C8:0) (EC 2.3.1.86), encoded by WP_067147496.1 or WP_067149250.1 or WP_067149343.1.
- (R)-3-Hydroxyoctanoyl-[acyl-carrier protein] -> H2O + Trans-Oct-2-enoyl-[acyl-carrier protein] in the cytosol. 3-hydroxyacyl-[acyl-carrier-protein] dehydratase (n-C8:0) (EC 4.2.1.59), no gene assigned.
- H+ + Nicotinamide adenine dinucleotide - reduced + Trans-Oct-2-enoyl-[acyl-carrier protein] -> Nicotinamide adenine dinucleotide + Octanoyl-ACP (n-C8:0ACP) in the cytosol. Enoyl-[acyl-carrier-protein] reductase (NADH) (n-C8:0) (EC 2.3.1.-), encoded by WP_067146114.1 or WP_067146526.1.
- H+ + Malonyl-[acyl-carrier protein] + Octanoyl-ACP (n-C8:0ACP) -> 3-Oxodecanoyl-[acyl-carrier protein] + Acyl carrier protein + CO2 in the cytosol. 3-oxoacyl-[acyl-carrier-protein] synthase (n-C10:0) (EC 2.3.1.86), encoded by WP_067145202.1 or WP_067145237.1 or WP_067145296.1 or WP_067145425.1 or WP_067149989.1 or WP_067150002.1.
- 3-Oxodecanoyl-[acyl-carrier protein] + H+ + Nicotinamide adenine dinucleotide phosphate - reduced <-> (R)-3-Hydroxydecanoyl-[acyl-carrier protein] + Nicotinamide adenine dinucleotide phosphate in the cytosol. 3-oxoacyl-[acyl-carrier-protein] reductase (n-C10:0) (EC 2.3.1.86), encoded by WP_067147496.1 or WP_067149250.1 or WP_067149343.1.
- (R)-3-Hydroxydecanoyl-[acyl-carrier protein] -> H2O + Trans-Dec-2-enoyl-[acyl-carrier protein] in the cytosol. 3-hydroxyacyl-[acyl-carrier-protein] dehydratase (n-C10:0) (EC 4.2.1.59), no gene assigned.
- H+ + Nicotinamide adenine dinucleotide - reduced + Trans-Dec-2-enoyl-[acyl-carrier protein] -> Decanoyl-ACP (n-C10:0ACP) + Nicotinamide adenine dinucleotide in the cytosol. Enoyl-[acyl-carrier-protein] reductase (NADH) (n-C10:0) (EC 2.3.1.-), encoded by WP_067146114.1 or WP_067146526.1.
- Decanoyl-ACP (n-C10:0ACP) + H+ + Malonyl-[acyl-carrier protein] -> 3-Oxododecanoyl-[acyl-carrier protein] + Acyl carrier protein + CO2 in the cytosol. 3-oxoacyl-[acyl-carrier-protein] synthase (n-C12:0) (EC 2.3.1.86), encoded by WP_067145202.1 or WP_067145237.1 or WP_067145296.1 or WP_067145425.1 or WP_067149989.1 or WP_067150002.1.
- 3-Oxododecanoyl-[acyl-carrier protein] + H+ + Nicotinamide adenine dinucleotide phosphate - reduced <-> (R)-3-Hydroxydodecanoyl-[acyl-carrier protein] + Nicotinamide adenine dinucleotide phosphate in the cytosol. 3-oxoacyl-[acyl-carrier-protein] reductase (n-C12:0) (EC 2.3.1.86), encoded by WP_067147496.1 or WP_067149250.1 or WP_067149343.1.
- (R)-3-Hydroxydodecanoyl-[acyl-carrier protein] -> H2O + Trans-Dodec-2-enoyl-[acyl-carrier protein] in the cytosol. 3-hydroxyacyl-[acyl-carrier-protein] dehydratase (n-C12:0) (EC 4.2.1.59), no gene assigned.
- H+ + Nicotinamide adenine dinucleotide - reduced + Trans-Dodec-2-enoyl-[acyl-carrier protein] -> Dodecanoyl-ACP (n-C12:0ACP) + Nicotinamide adenine dinucleotide in the cytosol. Enoyl-[acyl-carrier-protein] reductase (NADH) (n-C12:0) (EC 2.3.1.-), encoded by WP_067146114.1 or WP_067146526.1.
- Dodecanoyl-ACP (n-C12:0ACP) + H+ + Malonyl-[acyl-carrier protein] -> 3-Oxotetradecanoyl-[acyl-carrier protein] + Acyl carrier protein + CO2 in the cytosol. 3-oxoacyl-[acyl-carrier-protein] synthase (n-C14:0) (EC 2.3.1.86), encoded by WP_067145202.1 or WP_067145237.1 or WP_067145296.1 or WP_067145425.1 or WP_067149989.1 or WP_067150002.1.
- 3-Oxotetradecanoyl-[acyl-carrier protein] + H+ + Nicotinamide adenine dinucleotide phosphate - reduced <-> (R)-3-Hydroxytetradecanoyl-[acyl-carrier protein] + Nicotinamide adenine dinucleotide phosphate in the cytosol. 3-oxoacyl-[acyl-carrier-protein] reductase (n-C14:0) (EC 2.3.1.86), encoded by WP_067147496.1 or WP_067149250.1 or WP_067149343.1.
- (R)-3-Hydroxytetradecanoyl-[acyl-carrier protein] -> H2O + Trans-Tetradec-2-enoyl-[acyl-carrier protein] in the cytosol. 3-hydroxyacyl-[acyl-carrier-protein] dehydratase (n-C14:0) (EC 4.2.1.59), no gene assigned.
- H+ + Nicotinamide adenine dinucleotide - reduced + Trans-Tetradec-2-enoyl-[acyl-carrier protein] -> Myristoyl-ACP (n-C14:0ACP) + Nicotinamide adenine dinucleotide in the cytosol. Enoyl-[acyl-carrier-protein] reductase (NADH) (n-C14:0) (EC 2.3.1.-), encoded by WP_067146114.1 or WP_067146526.1.
- H+ + Malonyl-[acyl-carrier protein] + Myristoyl-ACP (n-C14:0ACP) -> 3-Oxohexadecanoyl-[acyl-carrier protein] + Acyl carrier protein + CO2 in the cytosol. 3-oxoacyl-[acyl-carrier-protein] synthase (n-C16:0) (EC 2.3.1.86), encoded by WP_067145202.1 or WP_067145237.1 or WP_067145296.1 or WP_067145425.1 or WP_067149989.1 or WP_067150002.1.
- 3-Oxohexadecanoyl-[acyl-carrier protein] + H+ + Nicotinamide adenine dinucleotide phosphate - reduced <-> R-3-hydroxypalmitoyl-[acyl-carrier protein] + Nicotinamide adenine dinucleotide phosphate in the cytosol. 3-oxoacyl-[acyl-carrier-protein] reductase (n-C16:0) (EC 2.3.1.86), encoded by WP_067147496.1 or WP_067149250.1 or WP_067149343.1.
- R-3-hydroxypalmitoyl-[acyl-carrier protein] -> H2O + Trans-Hexadec-2-enoyl-[acyl-carrier protein] in the cytosol. 3-hydroxyacyl-[acyl-carrier-protein] dehydratase (n-C16:0) (EC 4.2.1.59), no gene assigned.
- H+ + Nicotinamide adenine dinucleotide - reduced + Trans-Hexadec-2-enoyl-[acyl-carrier protein] -> Nicotinamide adenine dinucleotide + Palmitoyl-ACP (n-C16:0ACP) in the cytosol. Enoyl-[acyl-carrier-protein] reductase (NADH) (n-C16:0) (EC 1.3.1.9), encoded by WP_067146114.1 or WP_067146526.1.
- H+ + Malonyl-[acyl-carrier protein] + Palmitoyl-ACP (n-C16:0ACP) -> 3-Oxooctadecanoyl-[acyl-carrier protein] + Acyl carrier protein + CO2 in the cytosol. 3-oxoacyl-[acyl-carrier-protein] synthase (n-C18:0) (EC 2.3.1.41), encoded by WP_067145202.1 or WP_067145237.1 or WP_067145296.1 or WP_067145425.1 or WP_067149989.1 or WP_067150002.1.
- 3-Oxooctadecanoyl-[acyl-carrier protein] + H+ + Nicotinamide adenine dinucleotide phosphate - reduced <-> (R)-3-Hydroxyoctadecanoyl-[acyl-carrier protein] + Nicotinamide adenine dinucleotide phosphate in the cytosol. 3-oxoacyl-[acyl-carrier-protein] reductase (n-C18:0) (EC 1.1.1.100), encoded by WP_067147496.1 or WP_067149250.1 or WP_067149343.1.
- (R)-3-Hydroxyoctadecanoyl-[acyl-carrier protein] -> H2O + Trans-octadec-2-enoyl-[acyl-carrier protein] in the cytosol. 3-hydroxyacyl-[acyl-carrier-protein] dehydratase (n-C18:0) (EC 4.2.1.61), no gene assigned.
- H+ + Nicotinamide adenine dinucleotide - reduced + Trans-octadec-2-enoyl-[acyl-carrier protein] -> Nicotinamide adenine dinucleotide + Octadecanoyl-ACP (n-C18:0ACP) in the cytosol. Enoyl-[acyl-carrier-protein] reductase (NADH) (n-C18:0) (EC 1.3.1.9), encoded by WP_067146114.1 or WP_067146526.1.
- H+ + Nicotinamide adenine dinucleotide phosphate - reduced + Trans-octadec-2-enoyl-[acyl-carrier protein] -> Nicotinamide adenine dinucleotide phosphate + Octadecanoyl-ACP (n-C18:0ACP) in the cytosol. Enoyl-[acyl-carrier-protein] reductase (NADPH) (n-C18:0) (EC 1.3.1.10), encoded by WP_067146114.1.
- Acyl carrier protein + ATP + Tetradecanoate (n-C14:0) -> AMP + Myristoyl-ACP (n-C14:0ACP) + Diphosphate in the cytosol. Acyl-[acyl-carrier-protein] synthetase (n-C14:0) (EC 6.2.1.20), no gene assigned.
- H2O + Myristoyl-ACP (n-C14:0ACP) -> Acyl carrier protein + H+ + Tetradecanoate (n-C14:0) in the cytosol. Fatty-acyl-ACP hydrolase (EC 3.1.2.14), encoded by WP_067149052.1.
- Acyl carrier protein + ATP + Tetradecenoate (n-C14:1) -> AMP + Diphosphate + Cis-tetradec-7-enoyl-[acyl-carrier protein] (n-C14:1) in the cytosol. Acyl-[acyl-carrier-protein] synthetase  (n-C14:1) (EC 6.2.1.20), no gene assigned.
- H+ + Malonyl-[acyl-carrier protein] + Cis-tetradec-7-enoyl-[acyl-carrier protein] (n-C14:1) -> 3-oxo-cis-palm-9-eoyl-[acyl-carrier protein] + Acyl carrier protein + CO2 in the cytosol. 3-oxoacyl-[acyl-carrier-protein] synthase (n-C16:1) (EC 2.3.1.41), encoded by WP_067145202.1 or WP_067145237.1 or WP_067145296.1 or WP_067145425.1 or WP_067149989.1.
- 3-oxo-cis-palm-9-eoyl-[acyl-carrier protein] + H+ + Nicotinamide adenine dinucleotide phosphate - reduced -> (R)-3-hydroxy-cis-palm-9-eoyl-[acyl-carrier protein] + Nicotinamide adenine dinucleotide phosphate in the cytosol. 3-oxoacyl-[acyl-carrier-protein] reductase (n-C16:1) (EC 1.1.1.100), encoded by WP_067147496.1 or WP_067149250.1 or WP_067149343.1.
- (R)-3-hydroxy-cis-palm-9-eoyl-[acyl-carrier protein] -> H2O + Trans-3-cis-9-palmitoleoyl-[acyl-carrier protein] in the cytosol. 3-hydroxyacyl-[acyl-carrier-protein] dehydratase (n-C16:1) (EC 4.2.1.61), no gene assigned.
- H+ + Nicotinamide adenine dinucleotide - reduced + Trans-3-cis-9-palmitoleoyl-[acyl-carrier protein] -> Cis-hexadec-9-enoyl-[acyl-carrier protein] (n-C16:1) + Nicotinamide adenine dinucleotide in the cytosol. Enoyl-[acyl-carrier-protein] reductase (NADH) (n-C16:1) (EC 1.3.1.9), encoded by WP_067146114.1 or WP_067146526.1.
- H+ + Cis-hexadec-9-enoyl-[acyl-carrier protein] (n-C16:1) + Malonyl-[acyl-carrier protein] -> 3-oxo-cis-vacc-11-enoyl-[acyl-carrier protein] + Acyl carrier protein + CO2 in the cytosol. 3-oxoacyl-[acyl-carrier-protein] synthase (n-C18:1) (EC 2.3.1.179), encoded by WP_067145202.1 or WP_067145237.1 or WP_067145296.1 or WP_067145425.1 or WP_067149989.1 or WP_067150002.1.
- 3-oxo-cis-vacc-11-enoyl-[acyl-carrier protein] + H+ + Nicotinamide adenine dinucleotide phosphate - reduced -> (R)-3-hydroxy-cis-vacc-11-enoyl-[acyl-carrier protein] + Nicotinamide adenine dinucleotide phosphate in the cytosol. 3-oxoacyl-[acyl-carrier-protein] reductase (n-C18:1) (EC 1.1.1.100), encoded by WP_067147496.1 or WP_067149250.1 or WP_067149343.1.
- (R)-3-hydroxy-cis-vacc-11-enoyl-[acyl-carrier protein] -> H2O + Trans-3-cis-11-vacceoyl-[acyl-carrier protein] in the cytosol. 3-hydroxyacyl-[acyl-carrier-protein] dehydratase (n-C18:1) (EC 4.2.1.61), no gene assigned.
- H+ + Nicotinamide adenine dinucleotide - reduced + Trans-3-cis-11-vacceoyl-[acyl-carrier protein] -> Nicotinamide adenine dinucleotide + Cis-octadec-11-enoyl-[acyl-carrier protein] (n-C18:1) in the cytosol. Enoyl-[acyl-carrier-protein] reductase (NADH) (n-C18:1) (EC 1.3.1.9), encoded by WP_067146114.1 or WP_067146526.1.
- H+ + Nicotinamide adenine dinucleotide phosphate - reduced + Trans-3-cis-11-vacceoyl-[acyl-carrier protein] -> Nicotinamide adenine dinucleotide phosphate + Cis-octadec-11-enoyl-[acyl-carrier protein] (n-C18:1) in the cytosol. Enoyl-[acyl-carrier-protein] reductase (NADPH) (n-C18:1) (EC 1.3.1.10), encoded by WP_067146114.1.
- Acyl carrier protein + ATP + Hexadecenoate (n-C16:1) -> AMP + Cis-hexadec-9-enoyl-[acyl-carrier protein] (n-C16:1) + Diphosphate in the cytosol. Acyl-[acyl-carrier-protein] synthetase  (n-C16:1), no gene assigned.
- H2O + Cis-hexadec-9-enoyl-[acyl-carrier protein] (n-C16:1) -> Acyl carrier protein + H+ + Hexadecenoate (n-C16:1) in the cytosol. Fatty-acyl-ACP hydrolase (EC 3.1.2.14), encoded by WP_067149052.1.
- Acyl carrier protein + ATP + Dodecanoate (n-C12:0) -> AMP + Dodecanoyl-ACP (n-C12:0ACP) + Diphosphate in the cytosol. Acyl-[acyl-carrier-protein] synthetase  (n-C12:0) (EC 6.2.1.), no gene assigned.
- Dodecanoyl-ACP (n-C12:0ACP) + H2O -> Acyl carrier protein + Dodecanoate (n-C12:0) + H+ in the cytosol. Fatty-acyl-ACP hydrolase (EC 3.1.2.21), encoded by WP_067149052.1.
- Acyl carrier protein + ATP + Decanoate (n-C10:0) -> AMP + Decanoyl-ACP (n-C10:0ACP) + Diphosphate in the cytosol. Acyl-[acyl-carrier-protein] synthetase  (n-C10:0) (EC 6.2.1.20), no gene assigned.
- Decanoyl-ACP (n-C10:0ACP) + H2O -> Acyl carrier protein + Decanoate (n-C10:0) + H+ in the cytosol. Fatty-acyl-ACP hydrolase (EC 3.1.2.21), encoded by WP_067149052.1.
- Acyl carrier protein + ATP + Octanoate (n-C8:0) -> AMP + Octanoyl-ACP (n-C8:0ACP) + Diphosphate in the cytosol. Acyl-[acyl-carrier-protein] synthetase  (n-C8:0) (EC 6.2.1.), no gene assigned.
- H2O + Octanoyl-ACP (n-C8:0ACP) -> Acyl carrier protein + H+ + Octanoate (n-C8:0) in the cytosol. Fatty-acyl-ACP hydrolase (EC 3.1.2.21), encoded by WP_067149052.1.
- H+ + Nicotinamide adenine dinucleotide phosphate - reduced + Trans-3-cis-9-palmitoleoyl-[acyl-carrier protein] -> Cis-hexadec-9-enoyl-[acyl-carrier protein] (n-C16:1) + Nicotinamide adenine dinucleotide phosphate in the cytosol. Enoyl-[acyl-carrier-protein] reductase (NADPH) (n-C16:1) (EC 1.3.1.10), encoded by WP_067146114.1.
- H2O + Cis-tetradec-7-enoyl-[acyl-carrier protein] (n-C14:1) -> Acyl carrier protein + H+ + Tetradecenoate (n-C14:1) in the cytosol. Fatty-acyl-ACP hydrolase (EC 3.1.2.14), encoded by WP_067149052.1.
- H2O + Palmitoyl-ACP (n-C16:0ACP) -> Acyl carrier protein + H+ + Hexadecanoate (n-C16:0) in the cytosol. Fatty-acyl-ACP hydrolase (EC 3.1.2.14), encoded by WP_067149052.1.
- H+ + Nicotinamide adenine dinucleotide phosphate - reduced + Trans-Hexadec-2-enoyl-[acyl-carrier protein] -> Nicotinamide adenine dinucleotide phosphate + Palmitoyl-ACP (n-C16:0ACP) in the cytosol. Enoyl-[acyl-carrier-protein] reductase (NADPH) (n-C16:0) (EC 1.3.1.10), encoded by WP_067146114.1.
- H+ + Nicotinamide adenine dinucleotide phosphate - reduced + Trans-Tetradec-2-enoyl-[acyl-carrier protein] -> Myristoyl-ACP (n-C14:0ACP) + Nicotinamide adenine dinucleotide phosphate in the cytosol. Enoyl-[acyl-carrier-protein] reductase (NADPH) (n-C14:0) (EC 2.3.1.86), encoded by WP_067146114.1.
- H+ + Nicotinamide adenine dinucleotide phosphate - reduced + Trans-Dodec-2-enoyl-[acyl-carrier protein] -> Dodecanoyl-ACP (n-C12:0ACP) + Nicotinamide adenine dinucleotide phosphate in the cytosol. Enoyl-[acyl-carrier-protein] reductase (NADPH) (n-C12:0) (EC 2.3.1.86), encoded by WP_067146114.1.
- H+ + Nicotinamide adenine dinucleotide phosphate - reduced + Trans-Dec-2-enoyl-[acyl-carrier protein] -> Decanoyl-ACP (n-C10:0ACP) + Nicotinamide adenine dinucleotide phosphate in the cytosol. Enoyl-[acyl-carrier-protein] reductase (NADPH) (n-C10:0) (EC 2.3.1.86), encoded by WP_067146114.1.
- Trans-Dec-2-enoyl-[acyl-carrier protein] <-> Cis-dec-3-enoyl-[acyl-carrier protein] (n-C10:1) in the cytosol. Trans-2-decenoyl-ACP isomerase, no gene assigned.
- Cis-dec-3-enoyl-[acyl-carrier protein] (n-C10:1) + H+ + Malonyl-[acyl-carrier protein] -> 3-oxo-cis-dodec-5-enoyl-[acyl-carrier protein] + Acyl carrier protein + CO2 in the cytosol. 3-oxoacyl-[acyl-carrier-protein] synthase (n-C12:1) (EC 2.3.1.41), encoded by WP_067145202.1 or WP_067145237.1 or WP_067145296.1 or WP_067145425.1 or WP_067149989.1.
- 3-oxo-cis-dodec-5-enoyl-[acyl-carrier protein] + H+ + Nicotinamide adenine dinucleotide phosphate - reduced -> (R)-3-hydroxy-cis-dodec-5-enoyl-[acyl-carrier protein] + Nicotinamide adenine dinucleotide phosphate in the cytosol. 3-oxoacyl-[acyl-carrier-protein] reductase (n-C12:1) (EC 1.1.1.100), encoded by WP_067147496.1 or WP_067149250.1 or WP_067149343.1.
- (R)-3-hydroxy-cis-dodec-5-enoyl-[acyl-carrier protein] -> H2O + Trans-3-cis-5-dodecenoyl-[acyl-carrier protein] in the cytosol. 3-hydroxyacyl-[acyl-carrier-protein] dehydratase (n-C12:1) (EC 4.2.1.61), no gene assigned.
- H+ + Nicotinamide adenine dinucleotide - reduced + Trans-3-cis-5-dodecenoyl-[acyl-carrier protein] -> Cis-dodec-5-enoyl-[acyl-carrier protein] (n-C12:1) + Nicotinamide adenine dinucleotide in the cytosol. Enoyl-[acyl-carrier-protein] reductase (NADH) (n-C12:1) (EC 1.3.1.9), encoded by WP_067146114.1 or WP_067146526.1.
- Cis-dodec-5-enoyl-[acyl-carrier protein] (n-C12:1) + H+ + Malonyl-[acyl-carrier protein] -> 3-oxo-cis-myristol-7-eoyl-[acyl-carrier protein] + Acyl carrier protein + CO2 in the cytosol. 3-oxoacyl-[acyl-carrier-protein] synthase (n-C14:1) (EC 2.3.1.41), encoded by WP_067145202.1 or WP_067145237.1 or WP_067145296.1 or WP_067145425.1 or WP_067149989.1.
- 3-oxo-cis-myristol-7-eoyl-[acyl-carrier protein] + H+ + Nicotinamide adenine dinucleotide phosphate - reduced -> (R)-3-hydroxy-cis-myristol-7-eoyl-[acyl-carrier protein] + Nicotinamide adenine dinucleotide phosphate in the cytosol. 3-oxoacyl-[acyl-carrier-protein] reductase (n-C14:1) (EC 1.1.1.100), encoded by WP_067147496.1 or WP_067149250.1 or WP_067149343.1.
- (R)-3-hydroxy-cis-myristol-7-eoyl-[acyl-carrier protein] -> H2O + Trans-3-cis-7-myristoleoyl-[acyl-carrier protein] in the cytosol. 3-hydroxyacyl-[acyl-carrier-protein] dehydratase (n-C14:1) (EC 4.2.1.61), no gene assigned.
- H+ + Nicotinamide adenine dinucleotide - reduced + Trans-3-cis-7-myristoleoyl-[acyl-carrier protein] -> Nicotinamide adenine dinucleotide + Cis-tetradec-7-enoyl-[acyl-carrier protein] (n-C14:1) in the cytosol. Enoyl-[acyl-carrier-protein] reductase (NADH) (n-C14:1) (EC 1.3.1.9), encoded by WP_067146114.1 or WP_067146526.1.
- H+ + Nicotinamide adenine dinucleotide phosphate - reduced + Trans-3-cis-7-myristoleoyl-[acyl-carrier protein] -> Nicotinamide adenine dinucleotide phosphate + Cis-tetradec-7-enoyl-[acyl-carrier protein] (n-C14:1) in the cytosol. Enoyl-[acyl-carrier-protein] reductase (NADPH) (n-C14:1) (EC 1.3.1.10), encoded by WP_067146114.1.
- H+ + Nicotinamide adenine dinucleotide phosphate - reduced + Trans-3-cis-5-dodecenoyl-[acyl-carrier protein] -> Cis-dodec-5-enoyl-[acyl-carrier protein] (n-C12:1) + Nicotinamide adenine dinucleotide phosphate in the cytosol. Enoyl-[acyl-carrier-protein] reductase (NADPH) (n-C12:1) (EC 1.3.1.10), encoded by WP_067146114.1.
- H+ + Nicotinamide adenine dinucleotide phosphate - reduced + Trans-Oct-2-enoyl-[acyl-carrier protein] -> Nicotinamide adenine dinucleotide phosphate + Octanoyl-ACP (n-C8:0ACP) in the cytosol. Enoyl-[acyl-carrier-protein] reductase (NADPH) (n-C8:0) (EC 2.3.1.86), encoded by WP_067146114.1.
- H+ + Nicotinamide adenine dinucleotide phosphate - reduced + Trans-Hex-2-enoyl-[acyl-carrier protein] -> Hexanoyl-ACP (n-C6:0ACP) + Nicotinamide adenine dinucleotide phosphate in the cytosol. Enoyl-[acyl-carrier-protein] reductase (NADPH) (n-C6:0) (EC 2.3.1.86), encoded by WP_067146114.1.
- But-2-enoyl-[acyl-carrier protein] + H+ + Nicotinamide adenine dinucleotide phosphate - reduced -> Butyryl-ACP (n-C4:0ACP) + Nicotinamide adenine dinucleotide phosphate in the cytosol. Enoyl-[acyl-carrier-protein] reductase (NADPH) (n-C4:0) (EC 2.3.1.86), encoded by WP_067146114.1.
- 2 D-Alanine + ATP <-> ADP + D-Alanyl-D-alanine + H+ + Phosphate in the cytosol. D-alanine-D-alanine ligase (reversible) (EC 6.3.2.4), encoded by WP_067149720.1.
- D-Alanyl-D-alanine + ATP + UDP-N-acetylmuramoyl-L-alanyl-D-gamma-glutamyl-meso-2,6-diaminopimelate -> ADP + H+ + Phosphate + UDP-N-acetylmuramoyl-L-alanyl-D-glutamyl-meso-2,6-diaminopimeloyl-D-alanyl-D-alanine in the cytosol. UDP-N-acetylmuramoyl-L-alanyl-D-glutamyl-meso-2,6-diaminopimeloyl-D-alanyl-D-alanine synthetase (EC 6.3.2.10), encoded by WP_067147235.1.
- Undecaprenyl phosphate + UDP-N-acetylmuramoyl-L-alanyl-D-glutamyl-meso-2,6-diaminopimeloyl-D-alanyl-D-alanine -> Undecaprenyl-diphospho-N-acetylmuramoyl-L-alanyl-D-glutamyl-meso-2,6-diaminopimeloyl-D-alanyl-D-alanine + UMP in the cytosol. Phospho-N-acetylmuramoyl-pentapeptide-transferase (meso-2,6-diaminopimelate) (EC 2.7.8.13), encoded by WP_067150078.1.
- UDP-N-acetyl-D-glucosamine + Undecaprenyl-diphospho-N-acetylmuramoyl-L-alanyl-D-glutamyl-meso-2,6-diaminopimeloyl-D-alanyl-D-alanine -> H+ + Undecaprenyl-diphospho-N-acetylmuramoyl-(N-acetylglucosamine)-L-ala-D-glu-meso-2,6-diaminopimeloyl-D-ala-D-ala + UDP in the cytosol. UDP-N-acetylglucosamine-N-acetylmuramyl-(pentapeptide)pyrophosphoryl-undecaprenol N-acetylglucosamine transferase (EC 2.4.1.227), encoded by WP_067150070.1.
- Decanoyl-CoA (n-C10:0CoA) + H2O -> Coenzyme A + Decanoate (n-C10:0) + H+ in the cytosol. Fatty-acid-CoA thioesterase (decanoate) (EC 3.1.2.2), encoded by WP_067147156.1.
- Dodecanoyl-CoA (n-C12:0CoA) + H2O -> Coenzyme A + Dodecanoate (n-C12:0) + H+ in the cytosol. Fatty-acid-CoA thioesterase (dodecanoate) (EC 3.1.2.2), encoded by WP_067147156.1.
- H2O + Tetradecanoyl-CoA (n-C14:0CoA) -> Coenzyme A + H+ + Tetradecanoate (n-C14:0) in the cytosol. Fatty-acid-CoA thioesterase (tetradecanoate) (EC 3.1.2.2), encoded by WP_067146729.1 or WP_067147156.1.
- H2O + Palmitoyl-CoA (n-C16:0CoA) -> Coenzyme A + H+ + Hexadecanoate (n-C16:0) in the cytosol. Fatty-acid-CoA thioesterase (hexadecanoate) (EC 3.1.2.22), encoded by WP_067146729.1 or WP_067147156.1.
- H2O + Hexadecenoyl-CoA (n-C16:1CoA) -> Coenzyme A + H+ + Hexadecenoate (n-C16:1) in the cytosol. Fatty-acid-CoA thioesterase (hexadecenoate), encoded by WP_067146729.1 or WP_067147156.1.
- H2O + Stearoyl-CoA (n-C18:0CoA) -> Coenzyme A + H+ + Octadecanoate (n-C18:0) in the cytosol. Fatty-acid-CoA thioesterase (octadecanoate) (EC 3.1.2.2), encoded by WP_067147156.1.
- H2O + Octadecenoyl-CoA (n-C18:1CoA) -> Coenzyme A + H+ + Octadecenoate (n-C18:1) in the cytosol. Fatty-acid-CoA thioesterase (octadecenoate), encoded by WP_067147156.1.
- H2O + Hexanoyl-CoA (n-C6:0CoA) -> Coenzyme A + H+ + Hexanoate (n-C6:0) in the cytosol. Fatty-acid-CoA thioesterase (hexanoate), encoded by WP_067147156.1.
- H2O + Octanoyl-CoA (n-C8:0CoA) -> Coenzyme A + H+ + Octanoate (n-C8:0) in the cytosol. Fatty-acid-CoA thioesterase (octanoate), encoded by WP_067147156.1.
- ATP [cytosol] + Coenzyme A [cytosol] + H+ [periplasm] + Tetradecenoate (n-C14:1) [periplasm] -> AMP [cytosol] + H+ [cytosol] + Diphosphate [cytosol] + Tetradecenoyl-CoA (n-C14:1CoA) [cytosol]. Fatty-acid-CoA ligase (tetradecenoate transport via vectoral Co-A coupling), no gene assigned.
- H2O + Tetradecenoyl-CoA (n-C14:1CoA) -> Coenzyme A + H+ + Tetradecenoate (n-C14:1) in the cytosol. Fatty-acid-CoA thioesterase (tetradecenoate), encoded by WP_067147156.1.
- Acetyl-CoA + D-Glucosamine 1-phosphate -> N-Acetyl-D-glucosamine 1-phosphate + Coenzyme A + H+ in the cytosol. Glucosamine-1-phosphate N-acetyltransferase (EC 2.3.1.157), encoded by WP_067148549.1.
- N-Acetyl-D-glucosamine 1-phosphate + H+ + UTP -> Diphosphate + UDP-N-acetyl-D-glucosamine in the cytosol. UDP-N-acetylglucosamine diphosphorylase (EC 2.7.7.23), encoded by WP_067148549.1.
- Phosphoenolpyruvate + UDP-N-acetyl-D-glucosamine -> Phosphate + UDP-N-acetyl-3-O-(1-carboxyvinyl)-D-glucosamine in the cytosol. UDP-N-acetylglucosamine 1-carboxyvinyltransferase (EC 2.5.1.7), encoded by WP_067147543.1.
- H+ + Nicotinamide adenine dinucleotide phosphate - reduced + UDP-N-acetyl-3-O-(1-carboxyvinyl)-D-glucosamine -> Nicotinamide adenine dinucleotide phosphate + UDP-N-acetylmuramate in the cytosol. UDP-N-acetylenolpyruvoylglucosamine reductase (EC 1.3.1.98), encoded by WP_067149650.1.
- L-Alanine + ATP + UDP-N-acetylmuramate -> ADP + H+ + Phosphate + UDP-N-acetylmuramoyl-L-alanine in the cytosol. UDP-N-acetylmuramoyl-L-alanine synthetase (EC 6.3.2.8), encoded by WP_067147313.1 or WP_067150067.1.
- ATP + D-Glutamate + UDP-N-acetylmuramoyl-L-alanine -> ADP + H+ + Phosphate + UDP-N-acetylmuramoyl-L-alanyl-D-glutamate in the cytosol. UDP-N-acetylmuramoyl-L-alanyl-D-glutamate synthetase (EC 6.3.2.9), encoded by WP_067150075.1.
- Meso-2,6-Diaminoheptanedioate + ATP + UDP-N-acetylmuramoyl-L-alanyl-D-glutamate -> ADP + H+ + Phosphate + UDP-N-acetylmuramoyl-L-alanyl-D-gamma-glutamyl-meso-2,6-diaminopimelate in the cytosol. UDP-N-acetylmuramoyl-L-alanyl-D-glutamyl-meso-2,6-diaminopimelate synthetase (EC 6.3.2.13), encoded by WP_067150081.1.
- CTP + D-Glucose 1-phosphate + H+ <-> Diphosphate + CDP-glucose in the cytosol. Alpha-D-glucose cytidylyltransferase (EC 2.7.7.33), no gene assigned.
- CDP-glucose -> H2O + CDP-4-dehydro-6-deoxy-D-glucose in the cytosol. CDP glucose 4 6 dehydratase (EC 4.2.1.45), no gene assigned.
- H+ + Nicotinamide adenine dinucleotide - reduced + CDP-4-dehydro-6-deoxy-D-glucose -> H2O + Nicotinamide adenine dinucleotide + CDP-4-dehydro-3-6-dideoxy-D-glucose in the cytosol. CDP 4 dehydro 6 deoxyglucose reductase, no gene assigned.
- H+ + Nicotinamide adenine dinucleotide - reduced + CDP-4-dehydro-3-6-dideoxy-D-glucose -> Nicotinamide adenine dinucleotide + CDP-abequose in the cytosol. CDP abequose synthase, no gene assigned.
- DTTP + D-Glucose 1-phosphate + H+ -> DTDPglucose + Diphosphate in the cytosol. Glucose-1-phosphate thymidylyltransferase (EC 2.7.7.24), encoded by WP_067146641.1 or WP_067148398.1.
- DTDPglucose -> DTDP-4-dehydro-6-deoxy-D-glucose + H2O in the cytosol. DTDPglucose 4,6-dehydratase (EC 4.2.1.46), encoded by WP_067144823.1 or WP_067146639.1 or WP_067148948.1.
- DTDP-4-dehydro-6-deoxy-D-glucose -> DTDP-4-dehydro-6-deoxy-L-mannose in the cytosol. DTDP-4-dehydrorhamnose 3,5-epimerase (EC 5.1.3.13), encoded by WP_067146643.1.
- DTDP-4-dehydro-6-deoxy-L-mannose + H+ + Nicotinamide adenine dinucleotide phosphate - reduced -> DTDP-L-rhamnose + Nicotinamide adenine dinucleotide phosphate in the cytosol. DTDP-4-dehydrorhamnose reductase (EC 1.1.1.133), encoded by WP_067146645.1.
- D-Glucose 1-phosphate + H+ + UTP -> Diphosphate + UDPglucose in the cytosol. UTP-glucose-1-phosphate uridylyltransferase (irreversible) (EC 2.7.7.9), encoded by WP_067146716.1.
- H2O + 2 Nicotinamide adenine dinucleotide + UDPglucose -> 3 H+ + 2 Nicotinamide adenine dinucleotide - reduced + UDP-D-glucuronate in the cytosol. UDPglucose 6-dehydrogenase (EC 1.1.1.22), encoded by WP_084399621.1.
- D-Fructose 6-phosphate + L-Glutamine -> D-Glucosamine 6-phosphate + L-Glutamate in the cytosol. Glutamine-fructose-6-phosphate transaminase (EC 2.6.1.16), encoded by WP_067144947.1.
- D-Glucosamine 1-phosphate <-> D-Glucosamine 6-phosphate in the cytosol. Phosphoglucosamine mutase (EC 5.4.2.10), no gene assigned.
- D-Glutamate <-> L-Glutamate in the cytosol. Glutamate racemase (EC 5.1.1.3), encoded by WP_067145035.1.
- Acetyl-CoA + Undecaprenyl diphosphate galactose-rhamnose-mannose-abequose -> Coenzyme A + Undecaprenyl diphosphate galactose-rhamnose-mannose-abequose-acetyl in the cytosol. O-antigen Acetyl-Transferase, no gene assigned.
- H2O + Undecaprenyl diphosphate -> H+ + Phosphate + Undecaprenyl phosphate in the cytosol. Undecaprenyl-diphosphatase, encoded by WP_067144844.1.
- H2O + Undecaprenyl diphosphate -> H+ + Phosphate + Undecaprenyl phosphate in the extracellular space. Undecaprenyl-diphosphatase (periplasm), encoded by WP_067144844.1.
- GDP-D-mannose + H2O -> GMP + 2 H+ + D-Mannose 1-phosphate in the cytosol. GDP-mannose phyrophosphatase (EC 3.6.1.21), encoded by WP_067148225.1.
- GDP + H+ + D-Mannose 1-phosphate -> GDP-D-mannose + Phosphate in the cytosol. Mannose-1-phosphate guanylyltransferase (GDP) (EC 2.7.7.22), encoded by WP_067147260.1.

Subsystem: Cell Envelope Biosynthesis